One subsystem of Hypericibacter-adhaerens (paromita98/RECONSTRUCTION-OF-GENOME-SCALE-METABOLIC-MODEL), a genome-scale metabolic model of Hypericibacter adhaerens: 26 reactions and 6 genes.

1. Succinyl-CoA:acetyl-CoA C-acyltransferase, EC 2.3.1.9, 2.3.1.16
   CoA + 3-Oxoadipyl-CoA → Acetyl-CoA + Succinyl-CoA  (cytosol)
   Genes: NZ_CP042582_1_4502391_4503671 or NZ_CP042582_1_4973085_4971922
   KEGG R00829; MetaNetX MNXR94967

2. acetyl-CoA:propanoyl-CoA 2-C-acetyltransferase, EC 2.3.1.9, 2.3.1.16
   Acetyl-CoA + Propionyl-CoA ⇌ CoA + 2-Methylacetoacetyl-CoA  (cytosol)
   Genes: NZ_CP042582_1_4502391_4503671 or NZ_CP042582_1_4973085_4971922
   KEGG R00927; MetaNetX MNXR95195

3. butanoyl-CoA:acetyl-CoA C-butanoyltransferase, EC 2.3.1.9, 2.3.1.16
   Acetyl-CoA + Butyryl-CoA ⇌ CoA + 3-Oxohexanoyl-CoA  (cytosol)
   Genes: NZ_CP042582_1_4502391_4503671 or NZ_CP042582_1_4973085_4971922
   KEGG R01177; MetaNetX MNXR95196

4. Octanoyl-CoA:acetyl-CoA C-acyltransferase, EC 2.3.1.9, 2.3.1.16
   Acetyl-CoA + Octanoyl-CoA ⇌ CoA + 3-Oxodecanoyl-CoA  (cytosol)
   Genes: NZ_CP042582_1_4502391_4503671 or NZ_CP042582_1_4973085_4971922
   KEGG R03778; MetaNetX MNXR95198

5. myristoyl-CoA:acetylCoA C-myristoyltransferase, EC 2.3.1.9, 2.3.1.16
   Acetyl-CoA + Myristoyl-CoA ⇌ CoA + 3-Oxopalmitoyl-CoA  (cytosol)
   Genes: NZ_CP042582_1_4502391_4503671 or NZ_CP042582_1_4973085_4971922
   KEGG R03991; MetaNetX MNXR95203

6. Decanoyl-CoA:acetyl-CoA C-acyltransferase, EC 2.3.1.9, 2.3.1.16
   Acetyl-CoA + Decanoyl-CoA ⇌ CoA + 3-Oxododecanoyl-CoA  (cytosol)
   Genes: NZ_CP042582_1_4502391_4503671 or NZ_CP042582_1_4973085_4971922
   KEGG R04742; MetaNetX MNXR95200

7. Hexanoyl-CoA:acetyl-CoA C-acyltransferase, EC 2.3.1.9, 2.3.1.16
   Acetyl-CoA + Hexanoyl-CoA ⇌ CoA + 3-Oxooctanoyl-CoA  (cytosol)
   Genes: NZ_CP042582_1_4502391_4503671 or NZ_CP042582_1_4973085_4971922
   KEGG R04747; MetaNetX MNXR109092

8. rxn03796, EC 2.3.1.9, 2.3.1.16
   CoA + Benzoyl acetyl-CoA ⇌ H+ + Acetyl-CoA + Benzoyl-CoA  (cytosol)
   Genes: NZ_CP042582_1_4502391_4503671 or NZ_CP042582_1_4973085_4971922
   KEGG R05506; MetaNetX MNXR109642

9. Acyl-CoA:acetyl-CoA C-acyltransferase, EC 2.3.1.9, 2.3.1.16
   Acetyl-CoA + Acyl-CoA ⇌ CoA + 3-Oxoacyl-CoA  (cytosol)
   Genes: NZ_CP042582_1_4502391_4503671 or NZ_CP042582_1_4973085_4971922
   KEGG R00391; MetaNetX MNXR100928

10. Lauroyl-CoA:acetyl-CoA C-acyltransferase, EC 2.3.1.9, 2.3.1.16
   Acetyl-CoA + Lauroyl-CoA ⇌ CoA + 3-Oxotetradecanoyl-CoA  (cytosol)
   Genes: NZ_CP042582_1_4502391_4503671 or NZ_CP042582_1_4973085_4971922
   KEGG R03858; MetaNetX MNXR95201

11. rxn07681, EC 2.3.1.9, 2.3.1.16
   Acetyl-CoA + OPC6-CoA ⇌ CoA + 3-Oxo-OPC8-CoA  (cytosol)
   Genes: NZ_CP042582_1_4502391_4503671 or NZ_CP042582_1_4973085_4971922
   KEGG R07891; MetaNetX MNXR111474

12. rxn07685, EC 2.3.1.9, 2.3.1.16
   Acetyl-CoA + OPC4-CoA ⇌ CoA + 3-Oxo-OPC6-CoA  (cytosol)
   Genes: NZ_CP042582_1_4502391_4503671 or NZ_CP042582_1_4973085_4971922
   KEGG R07895; MetaNetX MNXR111478

13. rxn07689, EC 2.3.1.9, 2.3.1.16
   Acetyl-CoA + (+)-7-Isojasmonic acid CoA ⇌ CoA + 3-Oxo-OPC4-CoA  (cytosol)
   Genes: NZ_CP042582_1_4502391_4503671 or NZ_CP042582_1_4973085_4971922
   KEGG R07899; MetaNetX MNXR111482

14. rxn07727, EC 2.3.1.9, 2.3.1.16
   Acetyl-CoA + (4Z,7Z,10Z,13Z,16Z,19Z)-Docosahexaenoyl-CoA ⇌ CoA + (6Z,9Z,12Z,15Z,18Z,21Z)-3-Oxotetracosahexa-6,9,12,15,18,21-enoyl-CoA  (cytosol)
   Genes: NZ_CP042582_1_4502391_4503671 or NZ_CP042582_1_4973085_4971922
   KEGG R07937; MetaNetX MNXR111520

15. rxn07743, EC 2.3.1.9, 2.3.1.16
   Acetyl-CoA + (4Z,7Z,10Z,13Z,16Z)-Docosapentaenoyl-CoA ⇌ CoA + (6Z,9Z,12Z,15Z,18Z)-3-Oxotetracosapenta-6,9,12,15,18-enoyl-CoA  (cytosol)
   Genes: NZ_CP042582_1_4502391_4503671 or NZ_CP042582_1_4973085_4971922
   KEGG R07953; MetaNetX MNXR111536

16. 7-methyl-3-oxo-6-octenoyl-CoA:acetyl-CoA C-acyltransferase, EC 2.3.1.9, 2.3.1.16
   CoA + 7-Methyl-3-oxo-6-octenoyl-CoA ⇌ Acetyl-CoA + 5-Methylhex-4-enoyl-CoA  (cytosol)
   Genes: NZ_CP042582_1_4502391_4503671 or NZ_CP042582_1_4973085_4971922
   KEGG R08091; MetaNetX MNXR111670

17. 3-methylcrotonyl-CoA:acetyl-CoA C-acyltransferase, EC 2.3.1.9, 2.3.1.16
   CoA + 5-Methyl-3-oxo-4-hexenoyl-CoA ⇌ H+ + Acetyl-CoA + Dimethylacryloyl-CoA  (cytosol)
   Genes: NZ_CP042582_1_4502391_4503671 or NZ_CP042582_1_4973085_4971922
   KEGG R08095; MetaNetX MNXR111674

18. 8-[(1R,2R)-3-oxo-2-{(Z)-pent-2-enyl}cyclopentyl]octanoate:NADP+ 4-oxidoreductase, EC 1.3.1.42
   NADP + OPC-8:0 ⇌ H+ + NADPH + 12-OPDA  (cytosol)
   Genes: NZ_CP042582_1_1093381_1094454 or NZ_CP042582_1_2527739_2526669 or NZ_CP042582_1_4878490_4879551
   KEGG R03401; MetaNetX MNXR108148

19. acetyl-CoA C-acyltransferase, putative / 3-ketoacyl-CoA thiolase, putative, EC 2.3.1.9, 2.3.1.16
   CoA + 3alpha,7alpha-Dihydroxy-5beta-24-oxocholestanoyl-CoA → Propionyl-CoA + Chenodeoxyglycocholoyl-CoA  (cytosol)
   Genes: NZ_CP042582_1_4502391_4503671 or NZ_CP042582_1_4973085_4971922

20. Acyl-CoA hydrolase, EC 3.1.2.20
   H2O + Acyl-CoA → 2 H+ + CoA + Carboxylic acid  (cytosol)
   KEGG R00383; MetaNetX MNXR106503

21. 3-ketoacyl-CoA thiolase, EC 2.3.1.9, 2.3.1.16
   CoA + 3-Oxostearoyl-CoA → H+ + Acetyl-CoA + Palmitoyl-CoA  (cytosol)
   Genes: NZ_CP042582_1_4502391_4503671 or NZ_CP042582_1_4973085_4971922

22. acyl-CoA oxidase (hexadecanoyl-CoA), peroxisomal, EC 1.3.3.6
   O2 + Palmitoyl-CoA → H2O2 + (2E)-Hexadecenoyl-CoA  (cytosol)
   Genes: NZ_CP042582_1_3042916_3044061

23. acyl-CoA oxidase (octadecanoyl-CoA), peroxisomal, EC 1.3.3.6
   H+ + O2 + strcoa → H2O2 + (2E)-Octadecenoyl-CoA  (cytosol)
   Genes: NZ_CP042582_1_3042916_3044061

24. acyl-CoA oxidase, EC 1.3.3.6
   O2 + Myristoyl-CoA → H2O2 + (2E)-Tetradecenoyl-CoA  (cytosol)
   Genes: NZ_CP042582_1_3042916_3044061

25. acyl-CoA oxidase (dodecanoyl-CoA), peroxisomal, EC 1.3.3.6
   O2 + Lauroyl-CoA → H2O2 + (2E)-Dodecenoyl-CoA  (cytosol)
   Genes: NZ_CP042582_1_3042916_3044061

26. acyl-CoA oxidase (decanoyl-CoA), peroxisomal, EC 1.3.3.6
   O2 + Decanoyl-CoA → H2O2 + (2E)-Decenoyl-CoA  (cytosol)
   Genes: NZ_CP042582_1_3042916_3044061

Subsystem: jasmonic acid biosynthesis